Lysine biosynthesis in unclassified Bacteroides (metagenomic species pangenome msp_0799)
Subsystem of Gut microbiome atlas model msp_0799, a genome-scale metabolic model of unclassified Bacteroides (metagenomic species pangenome msp_0799). It holds 17 reactions.
The model file names no subsystems; reactions are grouped by the subsystem or pathway that their identifiers have in BiGG, VMH, KEGG or MetaCyc, so a group may be only a fragment of its pathway.

1. L-2-Aminoadipate:2-oxoglutarate aminotransferase, EC 2.6.1.39
   2-Oxoglutarate + L-2-Aminoadipate <=> L-Glutamate + 2-Oxoadipate  (cytosol)

2. Acetyl-L,L-diaminopimelate aminotransferase, EC 2.6.1.-
   2-Oxoglutarate + N-acetyl-LL-2,6-diaminopimelate <=> L-Glutamate + L-2-Acetamido-6-oxopimelate  (cytosol)

3. N-Succinyl-L-2,6-diaminoheptanedioate:2-ocoglytarate, EC 2.6.1.17
   2-Oxoglutarate + N-Succinyl-L-2,6-diaminopimelate <=> L-Glutamate + N-Succinyl-L-2-amino-6-oxopimelate  (cytosol)

4. Acetyl-CoA:L-2,3,4,5-tetrahydrodipicolinate N2-acetyltransferase, EC 2.3.1.89
   H2O + Acetyl-CoA + tetrahydrodipicolinate <=> CoA + L-2-Acetamido-6-oxopimelate  (cytosol)

5. N6-Acetyl-LL-2,6-diaminoheptanedioate amidohydrolase, EC 3.5.1.47
   H2O + N-acetyl-LL-2,6-diaminopimelate => Acetate + LL-2,6-Diaminopimelate  (cytosol)

6. N-Succinyl-LL-2,6-diaminoheptanedioate amidohydrolase, EC 3.5.1.18
   H2O + N-Succinyl-L-2,6-diaminopimelate <=> Succinate + LL-2,6-Diaminopimelate  (cytosol)

7. LL-2,6-Diaminoheptanedioate 2-epimerase, EC 5.1.1.7
   LL-2,6-Diaminopimelate <=> meso-2,6-Diaminopimelate  (cytosol)

8. meso-2,6-Diaminoheptanedioate carboxy-lyase, EC 4.1.1.20
   H+ + meso-2,6-Diaminopimelate => CO2 + L-Lysine  (cytosol)

9. N6-(L-1,3-Dicarboxypropyl)-L-lysine:NAD+ oxidoreductase, EC 1.5.1.7
   NADH + 2-Oxoglutarate + L-Lysine + H+ => H2O + NAD + Saccharopine  (cytosol)

10. meso-2,6-diaminoheptanedioate:NADP+ oxidoreductase (deaminating), EC 1.4.1.16
   H2O + NADP + meso-2,6-Diaminopimelate <=> NADPH + NH3 + H+ + L-2-Amino-6-oxopimelate  (cytosol)

11. UDP-N-acetylmuramoyl-L-alanyl-D-glutamate:meso-2,6-, EC 6.3.2.13
   ATP + meso-2,6-Diaminopimelate + UDP-N-acetylmuramoyl-L-alanyl-D-glutamate => ADP + Phosphate + H+ + UDP-N-acetylmuramoyl-L-alanyl-D-gamma-glutamyl-meso-2-6-diaminopimelate  (cytosol)

12. UDP-N-acetylmuramoyl-L-alanyl-D-glutamyl-meso-2,6-, EC 6.3.2.10, 6.3.2.15
   ATP + Ala-Ala + UDP-N-acetylmuramoyl-L-alanyl-D-gamma-glutamyl-meso-2-6-diaminopimelate => ADP + Phosphate + H+ + UDP-N-acetylmuramoyl-L-alanyl-D-glutamyl-6-carboxy-L-lysyl-D-alanyl- D-alanine  (cytosol)

13. LL-2,6-diaminoheptanedioate:2-oxoglutarate aminotransferase, EC 2.6.1.83
   2-Oxoglutarate + LL-2,6-Diaminopimelate => H2O + L-Glutamate + H+ + tetrahydrodipicolinate  (cytosol)

14. 2,3,4,5-Tetrahydrodipicolinate:NAD+ oxidoreductase, EC 1.3.1.26
   NAD + tetrahydrodipicolinate <=> NADH + H+ + Dihydrodipicolinate  (cytosol)

15. 2,3,4,5-Tetrahydrodipicolinate:NADP+ oxidoreductase, EC 1.3.1.26
   NADP + tetrahydrodipicolinate <=> NADPH + H+ + Dihydrodipicolinate  (cytosol)

16. 2-Hydroxybutane-1,2,4-tricarboxylate hydro-lyase, EC 4.2.1.36, 4.2.1.79
   Homocitrate <=> H2O + cis-Homoaconitate  (cytosol)

17. Homoisocitrate hydro-lyase, EC 4.2.1.36
   Homoisocitrate <=> H2O + cis-Homoaconitate  (cytosol)